Phosphatidylglycerol biosynthesis in Litoreibacter albidus

Class: Phospholipid metabolism. Proteins placed by automatic annotation (unreviewed entries).

Sub-pathway: phosphatidylglycerol from CDP-diacylglycerol
Step 2 of 2: phosphatidylglycerophosphatase (EC 3.1.3.27). Genes: SAMN04488001_1089 (A0A1H2TA60)
  a 1,2-diacyl-sn-glycero-3-phospho-(1'-sn-glycero-3'-phosphate) + H2O = a 1,2-diacyl-sn-glycero-3-phospho-(1'-sn-glycerol) + phosphate [RHEA:33751]
